Organism: Musa acuminata
Source: MapMan bin assignment (PLAZA 5.0)

Component SCD1 (1):
Ma04_g24970

Component SCD2 (3):
Ma02_g03510, Ma04_g00060, Ma09_g01020

MapMan bin: Vesicle trafficking > exocytic trafficking > exocytosis regulation > Exocyst-associated SCD complex
Identifier: 22.5.2.1
Parent bin: Vesicle trafficking > exocytic trafficking > exocytosis regulation
Child terms with annotated genes: Vesicle trafficking > exocytic trafficking > exocytosis regulation > Exocyst-associated SCD complex > component SCD1 (1); Vesicle trafficking > exocytic trafficking > exocytosis regulation > Exocyst-associated SCD complex > component SCD2 (3)
